EMBL GEMs Frankia discariae BCU110501: Galactose metabolism
Organism: Frankia discariae BCU110501
3 reactions and 1 gene.
The model file names no subsystems; reactions are grouped by the subsystem or pathway that their identifiers have in BiGG, VMH, KEGG or MetaCyc, so a group may be only a fragment of its pathway.

- Alpha-D-Galactose 1-phosphate + H+ + UTP <-> Diphosphate + UDPgalactose in the cytosol. Galactose 1 phosphate uridylyltransferase (EC 2.7.7.64), no gene assigned.
- H2O + Tryptophanyl-beta-D-glucuronide -> D-Glucuronate + H+ + L-Tryptophan in the cytosol. Beta-glucuronidase (tryptophanyl), encoded by WP_026239867.1.
- L-Tryptophan + UDP-D-glucuronate <-> UDP + Tryptophanyl-beta-D-glucuronide in the cytosol. Glucuronosyltransferase (tryptophanyl), no gene assigned.